Organism: Helicobacter anseris. Proteins placed by automatic annotation (unreviewed entries).

Other members. Genes: acpP (CQA57_01605, A0A3D8JC00)

Pathway: KDO(2)-lipid A biosynthesis (glycolipid biosynthesis) in Helicobacter anseris.
